Organism: Kribbella steppae. Proteins placed by automatic annotation (unreviewed entries).

Sub-pathway: L-kynurenine from L-tryptophan
Step 1 of 2: tryptophan 2,3-dioxygenase (EC 1.13.11.11). Genes: kynA (EV652_107517, A0A4R2HFC0)
  L-tryptophan + O2 = N-formyl-L-kynurenine [RHEA:24536]

Pathway: L-tryptophan degradation via kynurenine pathway (amino-acid degradation) in Kribbella steppae.
